A KEGG organism pathway
Organism: Syngnathoides biaculeatus (alligator pipefish) (Eukaryotes > Animals > Fishes > other Teleostei)
Projected from a reference pathway through KEGG orthologs, so not all of it need apply to this organism.

Interactions and regulation (reference wiring, genes placed by orthology):
  Key: -> activation, -| inhibition, => induced expression, =| repressed expression, --- binding, -+- dissociation, ..> indirect effect, -/- lost interaction, ... state change.
  csnk1e/133513952 [CSNK1E] phosphorylates per2/133504716 [PER2]
  per2/133504716 [PER2] -> the complex of csnk1e/133513952 [CSNK1E] + per2/133504716 [PER2]
  the complex of csnk1e/133513952 [CSNK1E] + per2/133504716 [PER2] ... the complex of csnk1e/133513952 [CSNK1E] + per2/133504716 [PER2]
  the complex of csnk1e/133513952 [CSNK1E] + per2/133504716 [PER2] ... the complex of csnk1e/133513952 [CSNK1E] + per2/133504716 [PER2]
  the complex of csnk1e/133513952 [CSNK1E] + per2/133504716 [PER2] -| the complex of bmal1a/133493597 [ARNTL] + clocka/133505792 [CLOCK]
  the complex of bmal1a/133493597 [ARNTL] + clocka/133505792 [CLOCK] => per2/133504716 [PER2]; dbpa group (dbpa, dbpb, hlfa, 133495898 [HLF])
  dbpa group => clocka/133505792 [CLOCK]; bmal1a/133493597 [ARNTL]
  the complex of lsm12b + atxn2l/atxn2 -> per2/133504716 [PER2] (indirect effect)

Genes:
  clocka (133503369): circadian locomoter output cycles kaput protein [K02223; EC 2.3.1.48]
  133505792: circadian locomoter output cycles kaput protein [K02223; EC 2.3.1.48]
  133493597: aryl hydrocarbon receptor nuclear translocator-like protein 1 [K02296]
  bmal1a (133502143): aryl hydrocarbon receptor nuclear translocator-like protein 1 [K02296]
  133504716: period circadian protein 2 [K02633]
  per2 (133510769): period circadian protein 2 [K02633]
  gsk3ba (133511823): glycogen synthase kinase 3 beta [K03083; EC 2.7.11.26]
  csnk1e (133495839): casein kinase 1, epsilon [K08960; EC 2.7.11.1]
  133513952: casein kinase 1, epsilon [K08960; EC 2.7.11.1]
  133495898: hepatic leukemia factor [K09057]
  dbpa (133500736): hepatic leukemia factor [K09057]
  dbpb (133501323): hepatic leukemia factor [K09057]
  hlfa (133514903): hepatic leukemia factor [K09057]
  atxn2l (133495274): ataxin-2 [K23625]
  atxn2 (133499297): ataxin-2 [K23625]
  lsm12b (133495719): protein LSM12 [K23643]

This pathway is Circadian rhythm - fly - Syngnathoides biaculeatus (alligator pipefish).
KEGG pathway sbia04711
Class: Organismal Systems > Environmental adaptation
